Histidine metabolism in Streptomyces coelicolor A3 2
Subsystem of EMBL GEMs Streptomyces coelicolor A3 2, a genome-scale metabolic model of Streptomyces coelicolor A3 2. It holds 16 reactions and 20 genes.
The model file names no subsystems; reactions are grouped by the subsystem or pathway that their identifiers have in BiGG, VMH, KEGG or MetaCyc, so a group may be only a fragment of its pathway.

- Allantoate + H2O <=> (-)-Ureidoglycolate + Urea in the cytosol. Allantoate amidinohydrolase  reversible (EC 3.5.3.4), encoded by NP_627292.1 or NP_630348.1.
- ATP + Alpha-D-Ribose 5-phosphate <=> AMP + H+ + 5-Phospho-alpha-D-ribose 1-diphosphate in the cytosol. Phosphoribosylpyrophosphate synthetase (EC 2.7.6.1), encoded by NP_625084.1 or NP_627340.1.
- ATP + 5-Phospho-alpha-D-ribose 1-diphosphate => Diphosphate + 1-(5-Phosphoribosyl)-ATP in the cytosol. ATP phosphoribosyltransferase (EC 2.4.2.17), encoded by NP_733534.1.
- H2O + 1-(5-Phosphoribosyl)-ATP => H+ + Diphosphate + 1-(5-Phosphoribosyl)-AMP in the cytosol. Phosphoribosyl-ATP pyrophosphatase (EC 3.6.1.31), encoded by NP_625720.1.
- H2O + 1-(5-Phosphoribosyl)-AMP => 1-(5-Phosphoribosyl)-5-[(5-phosphoribosylamino)methylideneamino]imidazole-4-carboxamide in the cytosol. Phosphoribosyl-AMP cyclohydrolase (EC 3.5.4.19), encoded by NP_626304.1.
- 1-(5-Phosphoribosyl)-5-[(5-phosphoribosylamino)methylideneamino]imidazole-4-carboxamide <=> 5-[(5-phospho-1-deoxyribulos-1-ylamino)methylideneamino]-1-(5-phosphoribosyl)imidazole-4-carboxamide in the cytosol. 1-(5-phosphoribosyl)-5-[(5-phosphoribosylamino)methylideneamino)imidazole-4-carboxamide isomerase (EC 5.3.1.16), encoded by NP_626310.1.
- L-Glutamine + 5-[(5-phospho-1-deoxyribulos-1-ylamino)methylideneamino]-1-(5-phosphoribosyl)imidazole-4-carboxamide => 5-Amino-1-(5-Phospho-D-ribosyl)imidazole-4-carboxamide + D-erythro-1-(Imidazol-4-yl)glycerol 3-phosphate + L-Glutamate + H+ in the cytosol. Imidazole-glycerol-3-phosphate synthase (EC 4.1.3.-), encoded by NP_626308.1.
- D-erythro-1-(Imidazol-4-yl)glycerol 3-phosphate => H2O + 3-(Imidazol-4-yl)-2-oxopropyl phosphate in the cytosol. Imidazoleglycerol-phosphate dehydratase (EC 4.2.1.19), encoded by NP_626312.1.
- L-Glutamate + 3-(Imidazol-4-yl)-2-oxopropyl phosphate => 2-Oxoglutarate + L-Histidinol phosphate in the cytosol. Histidinol-phosphate transaminase (EC 2.6.1.9), encoded by NP_626126.1 or NP_626313.1 or NP_628128.1.
- H2O + L-Histidinol phosphate => L-Histidinol + Phosphate in the cytosol. Histidinol-phosphatase (EC 3.1.3.15), encoded by NP_630285.1 or NP_630530.1.
- H2O + L-Histidinol + 2 NAD+ => 3 H+ + L-Histidine + 2 NADH in the cytosol. Histidinol dehydrogenase (EC 1.1.1.23), encoded by NP_626314.1.
- L-Histidine => Ammonium + Urocanate in the cytosol. Histidase r (EC 4.3.1.3), encoded by NP_629085.1.
- H2O + Urocanate => 4-Imidazolone-5-propanoate in the cytosol. Urocanase (EC 4.2.1.49), encoded by NP_627293.1.
- H2O + 4-Imidazolone-5-propanoate => H+ + N-Formimidoyl-L-glutamate in the cytosol. Imidazolonepropionase (EC 3.5.2.7), encoded by NP_627290.1.
- 2 H+ + H2O + N-Formimidoyl-L-glutamate => Ammonia + N-Formyl-L-glutamate in the cytosol. FORGLUIH (EC 3.5.3.13), encoded by NP_627291.1.
- H2O + N-Formyl-L-glutamate => Formate + L-Glutamate + 2 H+ in the cytosol. N-Formyl-L-glutamate amidohydrolase (EC 3.5.1.68), no gene assigned.

Genes: NP_627292.1, NP_630348.1, NP_733534.1, NP_627291.1, NP_629085.1, NP_626314.1, NP_630285.1, NP_630530.1, NP_626126.1, NP_626313.1, NP_628128.1, NP_626308.1, NP_626312.1, NP_627290.1, NP_626304.1, NP_625720.1, NP_626310.1, NP_625084.1, NP_627340.1, NP_627293.1